Organism: Eumeta japonica. Proteins placed by automatic annotation (unreviewed entries).

Sub-pathway: UDP-alpha-D-xylose from UDP-alpha-D-glucuronate
Step 1 of 1: UDP-glucuronate decarboxylase (EC 4.1.1.35). Genes: Uxs1 (EVAR_15687_1, A0A4C1U996)
  UDP-alpha-D-glucuronate + H(+) = UDP-alpha-D-xylose + CO2 [RHEA:23916]

Pathway: UDP-alpha-D-xylose biosynthesis (nucleotide-sugar biosynthesis) in Eumeta japonica.
